Propanoate metabolism in Lachnospira multipara ATCC 19207
Subsystem of AGORA2 Lachnospira multipara ATCC 19207, a genome-scale metabolic model of Lachnospira multipara ATCC 19207, version 2.01. It holds 8 reactions and 9 genes.
Reactions are grouped by the subsystem they have in other AGORA2 strains.

1. 2-Hydroxybutyrate:NAD+ Oxidoreductase (2HBO), EC 1.1.1.27
   2-Hydroxybutyrate + Nicotinamide adenine dinucleotide ⇌ 2-Oxobutanoate + proton + Nicotinamide adenine dinucleotide - reduced  (cytoplasm)
   Genes: g.209041.CDS.1062

2. 2-Oxobutanoate formate lyase (OBTFL), EC 2.3.1.54
   2-Oxobutanoate + Coenzyme A → Formate + Propanoyl-CoA  (cytoplasm)
   Genes: g.209041.CDS.1262

3. Phosphate acetyltransferase (PTA2), EC 2.3.1.8
   hydrogenphosphate + Propanoyl-CoA → Coenzyme A + Propanoyl phosphate  (cytoplasm)
   Genes: g.209041.CDS.37

4. Propionate kinase (PPAKr), EC 2.7.2.1
   ADP + Propanoyl phosphate ⇌ ATP + Propionate  (cytoplasm)
   Genes: g.209041.CDS.936

5. S 2 Methyl 3 oxopropanoyl CoA pyruvate carboxyltransferase (PYRCT)
   (S)-methylmalonyl-CoA(5-) + Pyruvate ⇌ Oxaloacetate + Propanoyl-CoA  (cytoplasm)
   Genes: g.209041.CDS.566

6. Malonyl CoA pyruvate carboxytransferase (MALCOAPYRCT)
   Malonyl-CoA + Pyruvate ⇌ Acetyl-CoA + Oxaloacetate  (cytoplasm)
   Genes: g.209041.CDS.566

7. Acetoacetyl Coenzyme A:Acetate Coa-Transferase (AACOAT), EC 6.2.1.16
   Acetoacetate + ATP + Coenzyme A → Acetoacetyl-CoA + AMP + Diphosphate  (cytoplasm)
   Genes: unknown gene and (g.209041.CDS.1191 or g.209041.CDS.2387 or g.209041.CDS.516)

8. 3-Oxopropanoate:NADP+ oxidoreductase (decarboxylating, CoA-acetylating) (MMSAD5)
   Coenzyme A + 3-oxopropanoate + Nicotinamide adenine dinucleotide phosphate ⇌ proton + Malonyl-CoA + Nicotinamide adenine dinucleotide phosphate - reduced  (cytoplasm)
   Genes: g.209041.CDS.558